FMN biosynthesis in Rhodovulum imhoffii

Class: Cofactor biosynthesis. Proteins placed by automatic annotation (unreviewed entries).

Sub-pathway: FMN from riboflavin (ATP route)
Step 1 of 1: riboflavin kinase (EC 2.7.1.26); FAD synthase (EC 2.7.7.2). Genes: C8N32_106144 (A0A2T5BT56)
  riboflavin + ATP = FMN + ADP + H(+) [RHEA:14357]
  FMN + ATP + H(+) = FAD + diphosphate [RHEA:17237]
